Acinetobacter indicus 80-1-2

Carbohydrate-active enzymes of this genome, by CAZy family (locus or protein name [GenBank protein]).
Taxonomy ID: 756892
Lineage: cellular organisms; Bacteria; Pseudomonadati; Pseudomonadota; Gammaproteobacteria; Moraxellales; Moraxellaceae; Acinetobacter
Glycoside Hydrolases (GH) in 13 proteins; GlycosylTransferases (GT) in 20 proteins; Carbohydrate Esterases (CE) in 3 proteins; Carbohydrate-Binding Modules (CBM) in 4 proteins

GH3
  FK538_11950 (NagZ) [QIZ62647.1]
GH19
  FK538_00580 [QIZ60600.1]
GH23
  FK538_07575 [QIZ61871.1]
  FK538_02250 [QIZ60898.1]
  FK538_04135 [QIZ61229.1]
  FK538_04150 [QIZ61232.1]
GH23+CBM50+CBM50+CBM50+CBM50+CBM50+CBM50+CBM50+CBM50
  FK538_09800 [QIZ62269.1]
GH25
  FK538_00795 [QIZ60636.1]
GH103
  FK538_13940 [QIZ63006.1]
  FK538_09265 (MltB) [QIZ62188.1]
GHnc
  FK538_04695 (MltG) [QIZ61335.1]
  FK538_09270 [QIZ62189.1]
GT2
  FK538_11705 [QIZ62604.1]
  FK538_10935 (PgaC) [QIZ62471.1]
  FK538_05700 [QIZ61517.1]
  FK538_03925 (PgaC) [QIZ61192.1]
  FK538_00365 [QIZ60560.1]
GT4
  FK538_11710 [QIZ62605.1]
  FK538_02600 [QIZ60955.1]
  FK538_00375 [QIZ60562.1]
  FK538_00360 [QIZ60559.1]
GT19
  FK538_06460 [QIZ61663.1]
GT20
  FK538_03110 [QIZ61048.1]
GT25
  FK538_11715 [QIZ62606.1]
GT28
  FK538_13355 (MurG) [QIZ62900.1]
GT30
  FK538_13240 [QIZ62877.1]
GT51
  FK538_10195 (MtgA) [QIZ62339.1]
  FK538_09030 (MrcB) [QIZ62144.1]
  FK538_12875 (PonA) [QIZ62814.1]
GT81
  FK538_05090 [QIZ61411.1]
GT119
  FK538_07895 (RodA) [QIZ61928.1]
  FK538_01020 (FtsW) [QIZ60681.1]
CE4
  FK538_13430 (PuuE) [QIZ62915.1]
CE4+GH153
  FK538_10940 (PgaB) [QIZ62472.1]
CE11
  FK538_13325 [QIZ62894.1]
CBM50
  FK538_03400 (LysM) [QIZ61099.1]
  FK538_04970 [QIZ61388.1]
  FK538_00715 [QIZ60626.1]